Organism: Halovivax asiaticus JCM 14624. Proteins placed by automatic annotation (unreviewed entries).

Sub-pathway: L-homoserine from L-aspartate
Step 1 of 3: aspartate kinase (EC 2.7.2.4). Genes: C479_09063 (M0BKW2)
  L-aspartate + ATP = 4-phospho-L-aspartate + ADP [RHEA:23776]

Sub-pathway: O-acetyl-L-homoserine from L-homoserine
Step 1 of 1: homoserine O-acetyltransferase (EC 2.3.1.31). Genes: metXA (C479_06706, M0BMM6)
  L-homoserine + acetyl-CoA = O-acetyl-L-homoserine + CoA [RHEA:13701]

Not placed at a step:
Other members. Genes: C479_12384 (M0BF42), metE (C479_01721, M0BT28)

Pathway: L-methionine biosynthesis via de novo pathway (amino-acid biosynthesis) in Halovivax asiaticus JCM 14624.
